Fructose and mannose metabolism in Brachyspira aalborgi PC3053II
Subsystem of AGORA2 Brachyspira aalborgi PC3053II, a genome-scale metabolic model of Brachyspira aalborgi PC3053II, version 2.01. It holds 11 reactions and 12 genes.

1. D-Fructose 1-Phosphate D-Glyceraldehyde-3-Phosphate-Lyase (FBA2), EC 4.1.2.13
   D-Fructose 1-phosphate ⇌ Dihydroxyacetone phosphate + D-Glyceraldehyde  (cytosol)
   Genes: Brachyspira_aalborgi_PC3053II__.RAST.CDS.842 or Brachyspira_aalborgi_PC3053II__.RAST.CDS.473

2. L-fuculose 1-phosphate aldolase (FCLPA), EC 4.1.2.17
   L-Fuculose 1-phosphate ⇌ Dihydroxyacetone phosphate + (S)-lactaldehyde  (cytosol)
   Genes: Brachyspira_aalborgi_PC3053II__.RAST.CDS.461

3. L-fucose isomerase (FCI), EC 5.3.1.25
   L-fucose ⇌ L-fuculose  (cytosol)
   Genes: Brachyspira_aalborgi_PC3053II__.RAST.CDS.456

4. Hexokinase (D-Mannose:ATP) (HEX4), EC 2.7.1.1, 2.7.1.7
   ATP + D-Mannose → ADP + H+ + D-Mannose 6-phosphate  (cytosol)

5. Mannose-6-Phosphate Isomerase (MAN6PI), EC 5.3.1.8
   D-Mannose 6-phosphate ⇌ D-Fructose 6-phosphate  (cytosol)
   Genes: Brachyspira_aalborgi_PC3053II__.RAST.CDS.1401 or Brachyspira_aalborgi_PC3053II__.RAST.CDS.2397

6. Phosphomannomutase (PMANM), EC 5.4.2.8
   D-Mannose 1-phosphate ⇌ D-Mannose 6-phosphate  (cytosol)
   Genes: Brachyspira_aalborgi_PC3053II__.RAST.CDS.2261

7. Hexokinase (D-Fructose:ATP) (HEX7), EC 2.7.1.1, 2.7.1.4
   ATP + D-Fructose → ADP + D-Fructose 6-phosphate + H+  (cytosol)
   Genes: Brachyspira_aalborgi_PC3053II__.RAST.CDS.2388

8. Mannose-1-Phosphate Guanylyltransferase (GDP) (MAN1PT2), EC 2.7.7.22
   GDP + H+ + D-Mannose 1-phosphate → GDP-alpha-D-mannose(2-) + phosphate  (cytosol)
   Genes: Brachyspira_aalborgi_PC3053II__.RAST.CDS.1333

9. GDP-D-Mannose Dehydratase (GMAND), EC 4.2.1.47
   GDP-alpha-D-mannose(2-) → GDP-4-dehydro-6-deoxy-alpha-D-mannose(2-) + H2O  (cytosol)
   Genes: Brachyspira_aalborgi_PC3053II__.RAST.CDS.530

10. GDP-L-Fucose Synthase (GFUCS), EC 1.1.1.271
   GDP-4-dehydro-6-deoxy-alpha-D-mannose(2-) + H+ + NADPH → GDP-L-fucose(2-) + NADP+  (cytosol)
   Genes: Brachyspira_aalborgi_PC3053II__.RAST.CDS.531

11. rhamnulokinase (RMK), EC 2.7.1.5
   ATP + L-Rhamnulose → ADP + H+ + L-Rhamnulose 1-phosphate  (cytosol)
   Genes: Brachyspira_aalborgi_PC3053II__.RAST.CDS.460